A KEGG organism pathway
Organism: Methanotorris igneus (Prokaryotes > Archaea > Methanobacteriota > Methanotorris)
Genes are placed on KEGG's reference pathway by orthology. The organism may not use every step.
Only part of this genome's gene assignments is listed here.

Reaction sequence 1 (genes listed for only part of it)
Step 1: alpha-D-Glucose => alpha-D-Glucose 6-phosphate. alpha-D-Glucose + ADP <=> alpha-D-Glucose 6-phosphate + AMP (R09085, EC 2.7.1.147). Catalysed by ADP-dependent phosphofructokinase/glucokinase: Metig_1734.
Step 2: alpha-D-Glucose 6-phosphate <=> D-Fructose 6-phosphate. Reaction R13199.
Step 3: D-Fructose 6-phosphate => D-Fructose 1,6-bisphosphate. ADP + D-Fructose 6-phosphate <=> AMP + D-Fructose 1,6-bisphosphate (R05805, EC 2.7.1.146). Catalysed by ADP-dependent phosphofructokinase/glucokinase: Metig_1734.
Step 4: D-Fructose 1,6-bisphosphate <=> Glycerone phosphate + D-Glyceraldehyde 3-phosphate (R01068, EC 4.1.2.13). Catalysed by fructose 1,6-bisphosphate aldolase/phosphatase: Metig_0395; fructose-bisphosphate aldolase / 6-deoxy-5-ketofructose 1-phosphate synthase: Metig_0068; fructose-bisphosphate aldolase / 2-amino-3,7-dideoxy-D-threo-hept-6-ulosonate synthase: Metig_0643.
Step 5: Glycerone phosphate <=> D-Glyceraldehyde 3-phosphate. D-Glyceraldehyde 3-phosphate <=> Glycerone phosphate (R01015, EC 5.3.1.1). Catalysed by triosephosphate isomerase (TIM): Metig_0363.
Step 6: D-Glyceraldehyde 3-phosphate <=> 3-Phospho-D-glyceroyl phosphate. Reaction R01061 or R01063.
Step 7: 3-Phospho-D-glyceroyl phosphate <=> 3-Phospho-D-glycerate. Reaction R01512.
Step 8: 3-Phospho-D-glycerate <=> 2-Phospho-D-glycerate. 2-Phospho-D-glycerate <=> 3-Phospho-D-glycerate (R01518, EC 5.4.2.12). Catalysed by 2,3-bisphosphoglycerate-independent phosphoglycerate mutase: Metig_1276, Metig_1760.
Step 9: 2-Phospho-D-glycerate <=> Phosphoenolpyruvate. 2-Phospho-D-glycerate <=> Phosphoenolpyruvate + H2O (R00658, EC 4.2.1.11). Catalysed by enolase 1/2/3: Metig_0824.
Step 10: Phosphoenolpyruvate => Pyruvate. Reaction R00200.

Further reactions
D-Fructose 1,6-bisphosphate => D-Fructose 6-phosphate. D-Fructose 1,6-bisphosphate + H2O <=> D-Fructose 6-phosphate + Orthophosphate (R00762, EC 3.1.3.11). Catalysed by fructose 1,6-bisphosphate aldolase/phosphatase: Metig_0395.
Pyruvate <=> Acetyl-CoA. 2 Reduced ferredoxin + Acetyl-CoA + CO2 + 2 H+ <=> 2 Oxidized ferredoxin + Pyruvate + CoA (R01196, EC 1.2.7.1, 1.2.7.11). Catalysed by pyruvate ferredoxin oxidoreductase alpha subunit: Metig_1355; pyruvate ferredoxin oxidoreductase beta subunit: Metig_1356; pyruvate ferredoxin oxidoreductase delta subunit: Metig_1354; pyruvate ferredoxin oxidoreductase gamma subunit: Metig_1353; 2-oxoglutarate/2-oxoacid ferredoxin oxidoreductase subunit alpha: Metig_1090; 2-oxoglutarate/2-oxoacid ferredoxin oxidoreductase subunit beta: Metig_1429.
beta-D-Glucose <=> beta-D-Glucose 6-phosphate. beta-D-Glucose + ADP <=> beta-D-Glucose 6-phosphate + AMP (R09086, EC 2.7.1.147). Catalysed by ADP-dependent phosphofructokinase/glucokinase: Metig_1734.
Pyruvate <=> Phosphoenolpyruvate. ATP + Pyruvate + H2O <=> AMP + Phosphoenolpyruvate + Orthophosphate (R00199, EC 2.7.9.2). Catalysed by pyruvate, water dikinase: Metig_0773.

This pathway is Glycolysis / Gluconeogenesis - Methanotorris igneus.
KEGG pathway mig00010
Class: Metabolism > Carbohydrate metabolism

Glycolysis is the process of converting glucose into pyruvate and generating small amounts of ATP (energy) and NADH (reducing power). It is a central pathway that produces important precursor metabolites: six-carbon compounds of glucose-6P and fructose-6P and three-carbon compounds of glycerone-P, glyceraldehyde-3P, glycerate-3P, phosphoenolpyruvate, and pyruvate. Acetyl-CoA, another important precursor metabolite, is produced by oxidative decarboxylation of pyruvate. When the enzyme genes of this pathway are examined in completely sequenced genomes, the reaction steps of three-carbon compounds from glycerone-P to pyruvate form a conserved core module, which is found in almost all organisms and which sometimes contains operon structures in bacterial genomes. Gluconeogenesis is a synthesis pathway of glucose from noncarbohydrate precursors. It is essentially a reversal of glycolysis with minor variations of alternative paths.

Modules complete in this genome
Pyruvate oxidation, pyruvate => acetyl-CoA (M00307)
